3,4-dihydroxybenzoate biosynthesis in Penicillium subrubescens

Class: Aromatic compound metabolism. Proteins placed by automatic annotation (unreviewed entries).

Sub-pathway: 3,4-dihydroxybenzoate from 3-dehydroquinate
Step 1 of 2: 3-dehydroquinate dehydratase (EC 4.2.1.10). Genes: qutE (PENSUB_10803, A0A1Q5T8V6), qutE (PENSUB_1764, A0A1Q5UJL9)
  3-dehydroquinate = 3-dehydroshikimate + H2O [RHEA:21096]
